# One carbon pool by folate - Macaca fascicularis (crab-eating macaque)
KEGG pathway mcf00670
Organism: Macaca fascicularis (crab-eating macaque) (Eukaryotes > Animals > Mammals > Primates)
Derived from the reference map by orthology, which does not show that the pathway is active here.
Class: Metabolism > Metabolism of cofactors and vitamins

C1-unit interconversion, eukaryotes (module M00141, complete in this genome):
(1) Tetrahydrofolate <=> 5,10-Methylenetetrahydrofolate. 5,10-Methylenetetrahydrofolate + Glycine + H2O <=> Tetrahydrofolate + L-Serine (R00945, EC 2.1.2.1). Catalysed by glycine hydroxymethyltransferase: SHMT2 (101865903), SHMT1 (102122367).
(2) 5,10-Methylenetetrahydrofolate <=> 5,10-Methenyltetrahydrofolate. 5,10-Methylenetetrahydrofolate + NADP+ <=> 5,10-Methenyltetrahydrofolate + NADPH (R01220, EC 1.5.1.5). Catalysed by methylenetetrahydrofolate dehydrogenase (NADP+) / methenyltetrahydrofolate cyclohydrolase / formyltetrahydrofolate synthetase: MTHFD1 (102146226). Alternatively: 5,10-Methylenetetrahydrofolate + NAD+ <=> 5,10-Methenyltetrahydrofolate + NADH (R01218, EC 1.5.1.15). Catalysed by methylenetetrahydrofolate dehydrogenase(NAD+) / 5,10-methenyltetrahydrofolate cyclohydrolase: MTHFD2L (102119606), MTHFD2 (102144180).
(3) 5,10-Methenyltetrahydrofolate <=> 10-Formyltetrahydrofolate. 5,10-Methenyltetrahydrofolate + H2O <=> 10-Formyltetrahydrofolate + H+ (R01655, EC 3.5.4.9). Catalysed by methylenetetrahydrofolate dehydrogenase (NADP+) / methenyltetrahydrofolate cyclohydrolase / formyltetrahydrofolate synthetase: MTHFD1; methylenetetrahydrofolate dehydrogenase(NAD+) / 5,10-methenyltetrahydrofolate cyclohydrolase: MTHFD2L, MTHFD2.
(4) 10-Formyltetrahydrofolate <=> Tetrahydrofolate. Tetrahydrofolate + Formate + ATP <=> ADP + Orthophosphate + 10-Formyltetrahydrofolate (R00943, EC 6.3.4.3). Catalysed by methylenetetrahydrofolate dehydrogenase (NADP+) / methenyltetrahydrofolate cyclohydrolase / formyltetrahydrofolate synthetase: MTHFD1; monofunctional C1-tetrahydrofolate synthase, mitochondrial: MTHFD1L (101925793).

Methionine degradation (module M00035, complete in this genome):
(1) L-Methionine => S-Adenosyl-L-methionine. Orthophosphate + Diphosphate + S-Adenosyl-L-methionine <=> ATP + L-Methionine + H2O (R00177, EC 2.5.1.6). Catalysed by S-adenosylmethionine synthetase: MAT2A (101865874), MAT1A (102145367), MAT2B (102146698).
(2) S-Adenosyl-L-methionine => S-Adenosyl-L-homocysteine. S-Adenosyl-L-methionine + DNA cytosine <=> S-Adenosyl-L-homocysteine + 5-Methylcytosine in DNA (R04858, EC 2.1.1.37). Catalysed by DNA (cytosine-5)-methyltransferase 1: DNMT1 (101866610); DNA (cytosine-5)-methyltransferase 3: DNMT3A (102123287).
(3) S-Adenosyl-L-homocysteine => L-Homocysteine. S-Adenosyl-L-homocysteine + H2O <=> Adenosine + L-Homocysteine (R00192, EC 3.13.2.1). Catalysed by adenosylhomocysteinase: AHCY (101865247), AHCYL2 (101866727), AHCYL1 (101926844), 102142564, 135969674.
(4) L-Serine + L-Homocysteine => L-Cystathionine. L-Serine + L-Homocysteine <=> L-Cystathionine + H2O (R01290, EC 4.2.1.22). Catalysed by cystathionine beta-synthase: CBS (102115084).

Betaine biosynthesis, choline => betaine (module M00555, complete in this genome):
(1) Choline => Betaine aldehyde. Choline + Acceptor <=> Betaine aldehyde + Reduced acceptor (R01025, EC 1.1.99.1). Catalysed by choline dehydrogenase: CHDH (102140074).
(2) Betaine aldehyde => Betaine. Betaine aldehyde + NAD+ + H2O <=> Betaine + NADH + 2 H+ (R02565, EC 1.2.1.8). Catalysed by aldehyde dehydrogenase family 7 member A1: 102115022, ALDH7A1 (102120771). Alternatively: Betaine aldehyde + NADP+ + H2O <=> Betaine + NADPH + 2 H+ (R02566, EC 1.2.1.8). Catalysed by aldehyde dehydrogenase family 7 member A1: 102115022, ALDH7A1.

Betaine metabolism, animals, betaine => glycine (module M00974, complete in this genome):
(1) Betaine => N,N-Dimethylglycine. Betaine + L-Homocysteine <=> N,N-Dimethylglycine + L-Methionine (R02821, EC 2.1.1.5). Catalysed by betaine-homocysteine S-methyltransferase: BHMT (102117049).
(2) N,N-Dimethylglycine => Sarcosine. N,N-Dimethylglycine + Tetrahydrofolate + Electron-transferring flavoprotein <=> Sarcosine + 5,10-Methylenetetrahydrofolate + Reduced electron-transferring flavoprotein (R01565, EC 1.5.8.4). Catalysed by dimethylglycine dehydrogenase: DMGDH (102117996).
(3) Sarcosine => Glycine. Sarcosine + Tetrahydrofolate + Electron-transferring flavoprotein <=> Glycine + 5,10-Methylenetetrahydrofolate + Reduced electron-transferring flavoprotein (R00611, EC 1.5.8.3). Catalysed by sarcosine dehydrogenase: SARDH (102139165).

Further reactions:
- L-Cystathionine => L-Cysteine. L-Cystathionine + H2O <=> L-Cysteine + Ammonia + 2-Oxobutanoate (R01001, EC 4.4.1.1). Catalysed by cystathionine gamma-lyase: CTH (102117863).
- 5-Methyltetrahydrofolate <=> Tetrahydrofolate. 5-Methyltetrahydrofolate + L-Homocysteine <=> Tetrahydrofolate + L-Methionine (R00946, EC 2.1.1.13). Catalysed by 5-methyltetrahydrofolate--homocysteine methyltransferase: MTR (102134491).
- Tetrahydrofolate <=> 5,10-Methylenetetrahydrofolate. [Protein]-S8-aminomethyldihydrolipoyllysine + Tetrahydrofolate <=> Dihydrolipoylprotein + 5,10-Methylenetetrahydrofolate + Ammonia (R04125, EC 2.1.2.10). Catalysed by glycine cleavage system T protein (aminomethyltransferase): AMT (102143082).
- 5,10-Methylenetetrahydrofolate => 5-Methyltetrahydrofolate. 5-Methyltetrahydrofolate + NADP+ <=> 5,10-Methylenetetrahydrofolate + NADPH + H+ (R01224, EC 1.5.1.53). Catalysed by methylenetetrahydrofolate reductase (NADPH): MTHFR (102117536).
- 5,10-Methylenetetrahydrofolate <=> Dihydrofolate. dUMP + 5,10-Methylenetetrahydrofolate <=> Dihydrofolate + dTMP (R02101, EC 2.1.1.45). Catalysed by thymidylate synthase: TYMS (102145129).
- Dihydrofolate <=> Tetrahydrofolate. Tetrahydrofolate + NAD+ <=> Dihydrofolate + NADH + H+ (R00936, EC 1.5.1.3). Catalysed by dihydrofolate reductase: 102124492, DHFR (102137384), DHFR2 (107129006).
- Dihydrofolate <=> Tetrahydrofolate. Tetrahydrofolate + NADP+ <=> Dihydrofolate + NADPH + H+ (R00939, EC 1.5.1.3). Catalysed by dihydrofolate reductase: 102124492, DHFR, DHFR2.
- 5,10-Methenyltetrahydrofolate => Folinic acid. Folinic acid <=> 5,10-Methenyltetrahydrofolate + H2O (R02300, EC 2.1.2.10). Catalysed by glycine cleavage system T protein (aminomethyltransferase): AMT.
- Folinic acid => 5,10-Methenyltetrahydrofolate. ATP + Folinic acid + H+ <=> ADP + Orthophosphate + 5,10-Methenyltetrahydrofolate (R02301, EC 6.3.3.2). Catalysed by 5-formyltetrahydrofolate cyclo-ligase: MTHFS (102120023).
- 5,10-Methenyltetrahydrofolate <=> 5-Formiminotetrahydrofolate. 5-Formiminotetrahydrofolate + H+ <=> 5,10-Methenyltetrahydrofolate + Ammonia (R02302, EC 4.3.1.4). Catalysed by glutamate formiminotransferase / formiminotetrahydrofolate cyclodeaminase: FTCD (102134897).
- 5-Formiminotetrahydrofolate <=> Tetrahydrofolate. 5-Formiminotetrahydrofolate + L-Glutamate <=> Tetrahydrofolate + N-Formimino-L-glutamate (R02287, EC 2.1.2.5). Catalysed by glutamate formiminotransferase / formiminotetrahydrofolate cyclodeaminase: FTCD.
- 5,10-Methenyltetrahydrofolate => Tetrahydrofolate. 5'-Phosphoribosylglycinamide + 5,10-Methenyltetrahydrofolate + H2O <=> 5'-Phosphoribosyl-N-formylglycinamide + Tetrahydrofolate (R04326, EC 2.1.2.2). Catalysed by phosphoribosylamine--glycine ligase / phosphoribosylglycinamide formyltransferase / phosphoribosylformylglycinamidine cyclo-ligase: GART (101925128).
- Folinic acid => Tetrahydrofolate. Folinic acid + L-Glutamate <=> Tetrahydrofolate + N-Formyl-L-glutamate (R03189, EC 2.1.2.5). Catalysed by glutamate formiminotransferase / formiminotetrahydrofolate cyclodeaminase: FTCD.
- 10-Formyltetrahydrofolate => Tetrahydrofolate. 10-Formyltetrahydrofolate + NADP+ + H2O <=> Tetrahydrofolate + CO2 + NADPH + H+ (R00941, EC 1.5.1.6). Catalysed by formyltetrahydrofolate dehydrogenase: ALDH1L2 (102115759), ALDH1L1 (102146254).
- 10-Formyltetrahydrofolate <=> Tetrahydrofolate. 10-Formyltetrahydrofolate + 5'-Phosphoribosylglycinamide <=> Tetrahydrofolate + 5'-Phosphoribosyl-N-formylglycinamide (R04325, EC 2.1.2.2). Catalysed by phosphoribosylamine--glycine ligase / phosphoribosylglycinamide formyltransferase / phosphoribosylformylglycinamidine cyclo-ligase: GART.
- 10-Formyltetrahydrofolate <=> Tetrahydrofolate. 10-Formyltetrahydrofolate + 1-(5'-Phosphoribosyl)-5-amino-4-imidazolecarboxamide <=> Tetrahydrofolate + 1-(5'-Phosphoribosyl)-5-formamido-4-imidazolecarboxamide (R04560, EC 2.1.2.3). Catalysed by phosphoribosylaminoimidazolecarboxamide formyltransferase / IMP cyclohydrolase: ATIC (102118853).
- Glycine + S-Adenosyl-L-methionine => Sarcosine + S-Adenosyl-L-homocysteine. S-Adenosyl-L-methionine + Glycine <=> S-Adenosyl-L-homocysteine + Sarcosine (R00367, EC 2.1.1.20). Catalysed by glycine N-methyltransferase: GNMT (102133929).
- L-Homocysteine => L-Methionine. S-Methyl-L-methionine + L-Homocysteine <=> 2 L-Methionine (R11063, EC 2.1.1.10). Catalysed by homocysteine S-methyltransferase: BHMT2 (102117387).
- Folate => Tetrahydrofolate. Tetrahydrofolate + 2 NAD+ <=> Folate + 2 NADH + 2 H+ (R00937, EC 1.5.1.3). Catalysed by dihydrofolate reductase: 102124492, DHFR, DHFR2.
- Folate => Tetrahydrofolate. Tetrahydrofolate + 2 NADP+ <=> Folate + 2 NADPH + 2 H+ (R00940, EC 1.5.1.3). Catalysed by dihydrofolate reductase: 102124492, DHFR, DHFR2.
- Folate <=> Dihydrofolate. Dihydrofolate + NAD+ <=> Folate + NADH + H+ (R02235, EC 1.5.1.3). Catalysed by dihydrofolate reductase: 102124492, DHFR, DHFR2.
- Folate <=> Dihydrofolate. Dihydrofolate + NADP+ <=> Folate + NADPH + H+ (R02236, EC 1.5.1.3). Catalysed by dihydrofolate reductase: 102124492, DHFR, DHFR2.

Other genes on the map:
- GLDC (102139171): glycine dehydrogenase (decarboxylating), mitochondrial [K00281; EC 1.4.4.2]
- DLD (102125836): dihydrolipoyl dehydrogenase, mitochondrial [K00382; EC 1.8.1.4]
- GCSH (102115358): glycine cleavage system H protein, mitochondrial isoform X2 [K02437]
- 102130773: glycine cleavage system H protein [K02437]

Modules complete in this genome:
- Methionine degradation (M00035)
- C1-unit interconversion, eukaryotes (M00141)
- Cysteine biosynthesis, homocysteine + serine => cysteine (M00338)
- Betaine biosynthesis, choline => betaine (M00555)
- Glycine cleavage system (M00621)
- Betaine metabolism, animals, betaine => glycine (M00974)
